Glycerophospholipid metabolism in Halopseudomonas bauzanensis

Class: Membrane lipid metabolism. Proteins placed by automatic annotation (unreviewed entries).

Member: glycerol-3-phosphate dehydrogenase [NAD(P)(+)] (EC 1.1.1.94); glycerol-3-phosphate dehydrogenase (NAD(+)) (EC 1.1.1.8). Genes: gpsA (SAMN04487855_0358, A0A031MIM0)
  sn-glycerol 3-phosphate + NAD(+) = dihydroxyacetone phosphate + NADH + H(+) [RHEA:11092]
  sn-glycerol 3-phosphate + NADP(+) = dihydroxyacetone phosphate + NADPH + H(+) [RHEA:11096]
